EMBL GEMs Propionibacterium cyclohexanicum DSM 16859: Fatty Acid Degradation
Organism: Propionibacterium cyclohexanicum DSM 16859
3 reactions and 3 genes.
The model file names no subsystems; reactions are grouped by the subsystem or pathway that their identifiers have in BiGG, VMH, KEGG or MetaCyc, so a group may be only a fragment of its pathway.

1. Acyl-CoA dehydrogenase (butanoyl-CoA), EC 1.3.99.2
   Crotonoyl-CoA + H+ + NADH → Butanoyl-CoA + NAD+  (cytosol)
   Genes: WP_091969794.1

2. Acyl-CoA dehydrogenase (hexanoyl-CoA), EC 1.3.1.44
   H+ + Trans-Hex-2-enoyl-CoA + NADH → Hexanoyl-CoA (n-C6:0CoA) + NAD+  (cytosol)
   Genes: WP_091969794.1

3. Fatty acid  CoA ligase  tetradecanoate
   ATP + CoA + Tetradecanoate (n-C14:0) → AMP + Diphosphate + Tetradecanoyl-CoA (n-C14:0CoA)  (cytosol)
   Genes: WP_091969849.1 or WP_091970798.1